A KEGG organism pathway
Organism: Algoriphagus halophytocola (Prokaryotes > Bacteria > Bacteroidota > Algoriphagus)
Projected from a reference pathway through KEGG orthologs, so not all of it need apply to this organism.
Only part of this genome's gene assignments is listed here.

Reaction sequence 1 (genes listed for only part of it):
(1) 5-Phospho-alpha-D-ribose 1-diphosphate + L-Glutamine => 5-Phosphoribosylamine. 5-Phosphoribosylamine + Diphosphate + L-Glutamate <=> L-Glutamine + 5-Phospho-alpha-D-ribose 1-diphosphate + H2O (R01072, EC 2.4.2.14). Catalysed by amidophosphoribosyltransferase: OM944_18245.
(2) 5-Phosphoribosylamine => 5'-Phosphoribosylglycinamide. ATP + 5-Phosphoribosylamine + Glycine <=> ADP + Orthophosphate + 5'-Phosphoribosylglycinamide (R04144, EC 6.3.4.13). Catalysed by phosphoribosylamine---glycine ligase: purD (OM944_17790).
(3) 5'-Phosphoribosylglycinamide => 5'-Phosphoribosyl-N-formylglycinamide. 10-Formyltetrahydrofolate + 5'-Phosphoribosylglycinamide <=> Tetrahydrofolate + 5'-Phosphoribosyl-N-formylglycinamide (R04325, EC 2.1.2.2). Catalysed by phosphoribosylglycinamide formyltransferase 1: purN (OM944_18740).
(4) 5'-Phosphoribosyl-N-formylglycinamide => 2-(Formamido)-N1-(5'-phosphoribosyl)acetamidine. ATP + 5'-Phosphoribosyl-N-formylglycinamide + L-Glutamine + H2O <=> ADP + Orthophosphate + 2-(Formamido)-N1-(5'-phosphoribosyl)acetamidine + L-Glutamate (R04463, EC 6.3.5.3). Catalysed by phosphoribosylformylglycinamidine synthase: purL (OM944_18385).
(5) 2-(Formamido)-N1-(5'-phosphoribosyl)acetamidine => Aminoimidazole ribotide. Reaction R04208.
(6) Aminoimidazole ribotide => 5-Carboxyamino-1-(5-phospho-D-ribosyl)imidazole. Reaction R07404.
(7) 5-Carboxyamino-1-(5-phospho-D-ribosyl)imidazole <=> 1-(5-Phospho-D-ribosyl)-5-amino-4-imidazolecarboxylate (R07405, EC 5.4.99.18). Catalysed by 5-(carboxyamino)imidazole ribonucleotide mutase: purE (OM944_13950).
(8) 1-(5-Phospho-D-ribosyl)-5-amino-4-imidazolecarboxylate <=> 1-(5'-Phosphoribosyl)-5-amino-4-(N-succinocarboxamide)-imidazole. Reaction R04591.
(9) 1-(5'-Phosphoribosyl)-5-amino-4-(N-succinocarboxamide)-imidazole <=> 1-(5'-Phosphoribosyl)-5-amino-4-imidazolecarboxamide. 1-(5'-Phosphoribosyl)-5-amino-4-(N-succinocarboxamide)-imidazole <=> Fumarate + 1-(5'-Phosphoribosyl)-5-amino-4-imidazolecarboxamide (R04559, EC 4.3.2.2). Catalysed by adenylosuccinate lyase: purB (OM944_07495).
(10) 1-(5'-Phosphoribosyl)-5-amino-4-imidazolecarboxamide => 1-(5'-Phosphoribosyl)-5-formamido-4-imidazolecarboxamide. 10-Formyltetrahydrofolate + 1-(5'-Phosphoribosyl)-5-amino-4-imidazolecarboxamide <=> Tetrahydrofolate + 1-(5'-Phosphoribosyl)-5-formamido-4-imidazolecarboxamide (R04560, EC 2.1.2.3). Catalysed by phosphoribosylaminoimidazolecarboxamide formyltransferase / IMP cyclohydrolase: purH (OM944_18735).
(11) 1-(5'-Phosphoribosyl)-5-formamido-4-imidazolecarboxamide <=> IMP. IMP + H2O <=> 1-(5'-Phosphoribosyl)-5-formamido-4-imidazolecarboxamide (R01127, EC 3.5.4.10). Catalysed by phosphoribosylaminoimidazolecarboxamide formyltransferase / IMP cyclohydrolase: purH.

Reaction sequence 2 (genes listed for only part of it):
(1) IMP => Xanthosine 5'-phosphate. IMP + NAD+ + H2O <=> Xanthosine 5'-phosphate + NADH + H+ (R01130, EC 1.1.1.205). Catalysed by IMP dehydrogenase: guaB (OM944_11475).
(2) Xanthosine 5'-phosphate => GMP. ATP + Xanthosine 5'-phosphate + Ammonia <=> AMP + Diphosphate + GMP (R01230, EC 6.3.5.2). Catalysed by GMP synthase (glutamine-hydrolysing): guaA (OM944_18815). Alternatively: ATP + Xanthosine 5'-phosphate + L-Glutamine + H2O <=> AMP + Diphosphate + GMP + L-Glutamate (R01231, EC 6.3.5.2). Catalysed by GMP synthase (glutamine-hydrolysing): guaA.
(3) GMP <=> GDP. ATP + GMP <=> ADP + GDP (R00332, EC 2.7.4.8). Catalysed by guanylate kinase: gmk (OM944_15550).
(4) GDP <=> GTP. Reaction R00330.

Further reactions:
  IMP => Inosine. IMP + H2O <=> Inosine + Orthophosphate (R01126, EC 3.1.3.5). Catalysed by 5'/3'-nucleotidase: surE (OM944_00185), surE (OM944_01825).
  AMP => Adenosine. AMP + H2O <=> Adenosine + Orthophosphate (R00183, EC 3.1.3.5). Catalysed by 5'/3'-nucleotidase: surE.
  N6-(1,2-Dicarboxyethyl)-AMP => AMP. N6-(1,2-Dicarboxyethyl)-AMP <=> Fumarate + AMP (R01083, EC 4.3.2.2). Catalysed by adenylosuccinate lyase: purB.
  GMP => Guanosine. GMP + H2O <=> Guanosine + Orthophosphate (R01227, EC 3.1.3.5). Catalysed by 5'/3'-nucleotidase: surE.
  Adenine => Hypoxanthine. Adenine + H2O <=> Hypoxanthine + Ammonia (R01244, EC 3.5.4.2). Catalysed by adenine deaminase: ade (OM944_09610).
  Hypoxanthine => IMP. IMP + Diphosphate <=> Hypoxanthine + 5-Phospho-alpha-D-ribose 1-diphosphate (R01132, EC 2.4.2.8). Catalysed by hypoxanthine phosphoribosyltransferase: hpt (OM944_09675).
  dAMP <=> Deoxyadenosine. dAMP + H2O <=> Deoxyadenosine + Orthophosphate (R02088, EC 3.1.3.5). Catalysed by 5'/3'-nucleotidase: surE.
  Xanthine => Xanthosine 5'-phosphate. Xanthosine 5'-phosphate + Diphosphate <=> Xanthine + 5-Phospho-alpha-D-ribose 1-diphosphate (R02142, EC 2.4.2.8). Catalysed by hypoxanthine phosphoribosyltransferase: hpt.
  Xanthosine 5'-phosphate => Xanthosine. Xanthosine 5'-phosphate + H2O <=> Xanthosine + Orthophosphate (R02719, EC 3.1.3.5). Catalysed by 5'/3'-nucleotidase: surE.
  3',5'-Cyclic AMP => AMP. 3',5'-Cyclic AMP + H2O <=> AMP (R00191, EC 3.1.4.53). Catalysed by 3',5'-cyclic-AMP phosphodiesterase: OM944_12690.
  Guanine => GMP. GMP + Diphosphate <=> Guanine + 5-Phospho-alpha-D-ribose 1-diphosphate (R01229, EC 2.4.2.8). Catalysed by hypoxanthine phosphoribosyltransferase: hpt.
  dGMP <=> Deoxyguanosine. dGMP + H2O <=> Deoxyguanosine + Orthophosphate (R01968, EC 3.1.3.5). Catalysed by 5'/3'-nucleotidase: surE.
  dGMP <=> dGDP. ATP + dGMP <=> ADP + dGDP (R02090, EC 2.7.4.8). Catalysed by guanylate kinase: gmk.
  N6-Succino-2-amino-2'-deoxyadenylate => dZMP. N6-Succino-2-amino-2'-deoxyadenylate <=> dZMP + Fumarate (R12851, EC 4.3.2.2). Catalysed by adenylosuccinate lyase: purB.
  dZMP => dZDP. dZMP + ATP <=> dZDP + ADP (R12852, EC 2.7.4.8). Catalysed by guanylate kinase: gmk.
  dGTP => Deoxyguanosine. dGTP + H2O <=> Deoxyguanosine + Triphosphate (R01856, EC 3.1.5.1). Catalysed by dGTPase: dgt (OM944_13025).
  ITP => IDP. ITP + H2O <=> IDP + Orthophosphate (R00719, EC 3.6.1.73). Catalysed by inosine/xanthosine triphosphatase: yjjX (OM944_12365).
  3'-AMP => Adenosine. 3'-AMP + H2O <=> Adenosine + Orthophosphate (R01562, EC 3.1.3.6). Catalysed by 5'/3'-nucleotidase: surE.
  Guanosine 3'-phosphate => Guanosine. Guanosine 3'-phosphate + H2O <=> Guanosine + Orthophosphate (R02148, EC 3.1.3.6). Catalysed by 5'/3'-nucleotidase: surE.
  Sulfate => Adenylyl sulfate. ATP + Sulfate <=> Diphosphate + Adenylyl sulfate (R00529, EC 2.7.7.4). Catalysed by sulfate adenylyltransferase subunit 2: cysD (OM944_05140), cysD (OM944_10405).
  Adenylyl sulfate => 3'-Phosphoadenylyl sulfate. ATP + Adenylyl sulfate <=> ADP + 3'-Phosphoadenylyl sulfate (R00509, EC 2.7.1.25). Catalysed by adenylylsulfate kinase: cysC (OM944_05145).

Name of this pathway: Purine metabolism - Algoriphagus halophytocola
KEGG pathway ahao00230
Class: Metabolism > Nucleotide metabolism

Modules complete in this genome:
  De novo purine biosynthesis, PRPP + glutamine => IMP (M00048)
  Adenine ribonucleotide biosynthesis, IMP => ADP,ATP (M00049)
